Pathway: Inositol phosphate metabolism - Thermococcus chitonophagus
KEGG pathway tch00562
Organism: Thermococcus chitonophagus (Prokaryotes > Archaea > Methanobacteriota > Thermococcus)
Derived from the reference map by orthology, which does not show that the pathway is active here.
Class: Metabolism > Carbohydrate metabolism

Reactions:
  1D-myo-Inositol 3-phosphate => myo-Inositol. 1D-myo-Inositol 3-phosphate + H2O <=> myo-Inositol + Orthophosphate (R01187, EC 3.1.3.25). Catalysed by myo-inositol-1(or 4)-monophosphatase: CHITON_0041.
  Inositol 1-phosphate => myo-Inositol. Inositol 1-phosphate + H2O <=> myo-Inositol + Orthophosphate (R01185, EC 3.1.3.25). Catalysed by myo-inositol-1(or 4)-monophosphatase: CHITON_0041.
  Glycerone phosphate => D-Glyceraldehyde 3-phosphate. D-Glyceraldehyde 3-phosphate <=> Glycerone phosphate (R01015, EC 5.3.1.1). Catalysed by triosephosphate isomerase (TIM): CHITON_0024.
  1D-myo-Inositol 3-phosphate => CDP-1L-myo-inositol. CTP + 1D-myo-Inositol 3-phosphate <=> Diphosphate + CDP-1L-myo-inositol (R09669, EC 2.7.7.74). Catalysed by 1L-myo-inositol 1-phosphate cytidylyltransferase / CDP-L-myo-inositol myo-inositolphosphotransferase: CHITON_0904.
  CDP-1L-myo-inositol + 1D-myo-Inositol 3-phosphate => Bis(1L-myo-inositol)-3,1'-phosphate 1-phosphate. CDP-1L-myo-inositol + 1D-myo-Inositol 3-phosphate <=> CMP + Bis(1L-myo-inositol)-3,1'-phosphate 1-phosphate (R09670, EC 2.7.8.34). Catalysed by 1L-myo-inositol 1-phosphate cytidylyltransferase / CDP-L-myo-inositol myo-inositolphosphotransferase: CHITON_0904.
  myo-Inositol 4-phosphate => myo-Inositol. myo-Inositol 4-phosphate + H2O <=> myo-Inositol + Orthophosphate (R01186, EC 3.1.3.25). Catalysed by myo-inositol-1(or 4)-monophosphatase: CHITON_0041.
  D-Glucose 6-phosphate <=> 1D-myo-Inositol 3-phosphate (R07324, EC 5.5.1.4). Catalysed by myo-inositol-1-phosphate synthase: CHITON_1841.
